D-xylose degradation VI in Paragemmobacter aquarius
Subsystem of Gemmobacter-aquarius (paromita98/RECONSTRUCTION-OF-GENOME-SCALE-METABOLIC-MODEL), a genome-scale metabolic model of Paragemmobacter aquarius. It holds 3 reactions.

reaction | equation | compartment | EC | gene rule | PMID
rxn01751_c0: D-Xylonolactone lactonohydrolase | H2O + D-Xylonolactone -> H+ + D-Xylonate | cytosol | 3.1.1.68 | - | -
rxn01752_c0: D-Xylono-1,4-lactone lactonohydrolase | H2O + D-Xylono-1,4-lactone <-> H+ + D-Xylonate | cytosol | 3.1.1.68 | - | -
rxn01753_c0: D-Xylonate hydro-lyase | D-Xylonate -> H2O + 2-Dehydro-3-deoxy-D-xylonate | cytosol | 4.2.1.82 | - | -